Thiamine metabolism in Eggerthella lenta 16A
Subsystem of AGORA2 Eggerthella lenta 16A, a genome-scale metabolic model of Eggerthella lenta 16A, version 2.01. It holds 9 reactions and 24 genes.

- 5-amino-1-(5-phospho-D-ribosyl)imidazole + H2O → 4-Amino-5-hydroxymethyl-2-methylpyrimidine + glycolaldehyde + 0.5 O2 + phosphate in the cytosol. 4-amino-5-hydroxymethyl-2-methylpyrimidine synthetase, encoded by Eggerthella_lenta_16A.CDS.1245_CDS or Eggerthella_lenta_16A.CDS.1245.
- 4-Amino-5-hydroxymethyl-2-methylpyrimidine + ATP → 4-Amino-2-methyl-5-phosphomethylpyrimidine + ADP + H+ in the cytosol. hydroxymethylpyrimidine kinase (ATP) (EC 2.7.1.49), encoded by Eggerthella_lenta_16A.CDS.1242_CDS or Eggerthella_lenta_16A.CDS.1242.
- 4-Amino-2-methyl-5-phosphomethylpyrimidine + ATP → 2-Methyl-4-amino-5-hydroxymethylpyrimidine diphosphate + ADP in the cytosol. phosphomethylpyrimidine kinase (EC 2.7.4.7), encoded by Eggerthella_lenta_16A.CDS.1242 or Eggerthella_lenta_16A.CDS.1242_CDS.
- 2-Methyl-4-amino-5-hydroxymethylpyrimidine diphosphate + 4-Methyl-5-(2-phosphoethyl)-thiazole + H+ → Diphosphate + Thiamin monophosphate in the cytosol. thiamine-phosphate diphosphorylase (EC 2.5.1.3), encoded by Eggerthella_lenta_16A.CDS.1243 or Eggerthella_lenta_16A.CDS.1243_CDS.
- 5-amino-1-(5-phospho-D-ribosyl)imidazole + H2O + NAD+ → 4-Amino-2-methyl-5-phosphomethylpyrimidine + 2 Formate + 3 H+ + NADH in the cytosol. 4-amino-2-methyl-5-phosphomethylpyrimidine synthetase, no gene assigned.
- ATP + L-cysteine + 1-deoxy-D-xylulose 5-phosphate + L-tyrosine → 4-Hydroxy-benzyl alcohol + 4-Methyl-5-(2-phosphoethyl)-thiazole + L-alanine + AMP + CO2 + H2O + H+ + Diphosphate in the cytosol. thiazole phosphate synthesis, encoded by (Eggerthella_lenta_16A.CDS.1439 or Eggerthella_lenta_16A.CDS.1439_CDS) and (Eggerthella_lenta_16A.CDS.1441_CDS or Eggerthella_lenta_16A.CDS.1441) and unknown gene and (Eggerthella_lenta_16A.CDS.1440_CDS or Eggerthella_lenta_16A.CDS.1440) and unknown gene and (Eggerthella_lenta_16A.CDS.196_CDS or Eggerthella_lenta_16A.CDS.2937 or Eggerthella_lenta_16A.CDS.1502_CDS or Eggerthella_lenta_16A.CDS.196 or Eggerthella_lenta_16A.CDS.2937_CDS or Eggerthella_lenta_16A.CDS.1502).
- ATP + Thiamin → AMP + H+ + Thiamine diphosphate in the cytosol. Thiamin Pyrophosphokinase (Ec 2.7.6.2), encoded by Eggerthella_lenta_16A.CDS.1254_CDS or Eggerthella_lenta_16A.CDS.1254.
- H2O + Thiamin → 4-Amino-5-hydroxymethyl-2-methylpyrimidine + 4-Methyl-5-(2-hydroxyethyl)-thiazole + H+ in the cytosol. thiaminase (EC 3.5.99.2), encoded by Eggerthella_lenta_16A.CDS.1349_CDS or Eggerthella_lenta_16A.CDS.1349.
- 4-Methyl-5-(2-hydroxyethyl)-thiazole + ATP → 4-Methyl-5-(2-phosphoethyl)-thiazole + ADP + H+ in the cytosol. hydroxyethylthiazole kinase (EC 2.7.1.50), encoded by Eggerthella_lenta_16A.CDS.1244_CDS or Eggerthella_lenta_16A.CDS.1244.